Inositol phosphate metabolism in Paenibacillus senegalensis JC66
Subsystem of AGORA2 Paenibacillus senegalensis JC66, a genome-scale metabolic model of Paenibacillus senegalensis JC66, version 2.01. It holds 5 reactions and 8 genes.
Reactions are grouped by the subsystem they have in other AGORA2 strains.

1. Myo-Inositol 1-Phosphatase (MI1PP), EC 3.1.3.25
   H2O + 1D-myo-inositol 1-phosphate(2-) -> myo-inositol + phosphate  (cytoplasm)
   Genes: PSHG_RS10900

2. inositol 2 dehydrogenase (INS2D), EC 1.1.1.18
   myo-inositol + NAD+ -> 2-Inosose + H+ + NADH  (cytoplasm)
   Genes: PSHG_RS12900 or PSHG_RS02995 or PSHG_RS00820 or PSHG_RS11095 or PSHG_RS04085 or PSHG_RS26210

3. 2-Inosose dehydratase (2INSD), EC 4.2.1.44
   2-Inosose -> D-2,3-Diketo 4-deoxy-epi-inositol + H2O  (cytoplasm)
   Genes: PSHG_RS00815

4. Myo-Inositol 3-Phosphatase (MI3PP), EC 3.1.3.25
   H2O + 1D-myo-inositol 3-phosphate(2-) -> myo-inositol + phosphate  (cytoplasm)
   Genes: PSHG_RS10900

5. Myo-Inositol 4-Phosphatase (MI4PP), EC 3.1.3.25
   H2O + 1D-myo-inositol 4-phosphate(2-) -> myo-inositol + phosphate  (cytoplasm)
   Genes: PSHG_RS10900